Retinol metabolism - Oryzias latipes (Japanese medaka)
KEGG pathway ola00830
Organism: Oryzias latipes (Japanese medaka) (Eukaryotes > Animals > Fishes > other Teleostei)
Projected from a reference pathway through KEGG orthologs, so not all of it need apply to this organism.
Class: Metabolism > Metabolism of cofactors and vitamins

## Reactions
* beta-Carotene => Retinal. beta-Carotene + Oxygen <=> 2 Retinal (R00032, EC 1.13.11.63). Catalysed by beta-carotene 15,15'-dioxygenase: bco1l (100125487), bco1 (100125495).
* Retinal => Retinoate. Retinal + NAD+ + H2O <=> Retinoate + NADH + H+ (R02123, EC 1.2.1.36). Catalysed by retinal dehydrogenase: aldh1a2 (100049450).
* Retinoate => all-trans-Retinoyl-beta-glucuronide. Retinoate + UDP-glucuronate <=> all-trans-Retinoyl-beta-glucuronide + UDP (R02902, EC 2.4.1.17). Catalysed by glucuronosyltransferase: 100125517, 100125518, ugt5g1 (101159946), 101160151, 101165182, 101168388, 101170116, 101172907, 101173361, 101175367, 110013324.
* Retinoate => all-trans-18-Hydroxyretinoic acid. Retinoate + [Reduced NADPH---hemoprotein reductase] + Oxygen <=> all-trans-18-Hydroxyretinoic acid + [Oxidized NADPH---hemoprotein reductase] + H2O (R08390, EC 1.14.14.1, 1.14.14.-). Catalysed by cytochrome P450 family 3 subfamily A: cyp3a40 (100125817), 101155293, cyp3a (101155406), 101155538; cytochrome P450 family 26 subfamily A: cyp26a1 (101156925); cytochrome P450 family 26 subfamily B: cyp26b1 (101159703); cytochrome P450 family 26 subfamily C: cyp26c1 (101163759).
* Retinoate => all-trans-5,6-Epoxyretinoic acid. Retinoate + NADPH + H+ + Oxygen <=> all-trans-5,6-Epoxyretinoic acid + NADP+ + H2O (R08391, EC 1.14.14.1). Catalysed by cytochrome P450 family 3 subfamily A: cyp3a40, 101155293, cyp3a, 101155538.
* Retinoate => all-trans-4-Hydroxyretinoic acid. Retinoate + [Reduced NADPH---hemoprotein reductase] + Oxygen <=> all-trans-4-Hydroxyretinoic acid + [Oxidized NADPH---hemoprotein reductase] + H2O (R08392, EC 1.14.14.1, 1.14.14.-). Catalysed by cytochrome P450 family 3 subfamily A: cyp3a40, 101155293, cyp3a, 101155538; cytochrome P450 family 26 subfamily A: cyp26a1; cytochrome P450 family 26 subfamily B: cyp26b1; cytochrome P450 family 26 subfamily C: cyp26c1.
* Retinal => Retinoate. Retinal + Oxygen + H2O <=> Retinoate + Hydrogen peroxide (R02125, EC 1.2.3.1). Catalysed by aldehyde oxidase: aox6 (101168436).
* 11-cis-Retinal <=> 11-cis-Retinol. 11-cis-Retinol + NAD+ <=> 11-cis-Retinal + NADH + H+ (R03048, EC 1.1.1.315, 1.1.1.-). Catalysed by 11-cis-retinol dehydrogenase / 3alpha-hydroxysteroid dehydrogenase: rdh5 (100125503); retinol dehydrogenase 10: rdh20 (101170667), rdh10a (101173817).
* 11-cis-Retinol => 11-cis-Retinyl palmitate. Palmitoyl-CoA + 11-cis-Retinol <=> CoA + 11-cis-Retinyl palmitate (R08381, EC 2.3.1.76). Catalysed by diacylglycerol O-acyltransferase 1: 101155899, 101166984.
* 11-cis-Retinol => 11-cis-Retinyl palmitate. Palmitoylphosphatidylcholine + 11-cis-Retinol <=> 11-cis-Retinyl palmitate + 2-Acyl-sn-glycero-3-phosphocholine (R08389, EC 2.3.1.135). Catalysed by phosphatidylcholine-retinol O-acyltransferase: 101158747, lrata (101162811), lratb.2 (101172026), 105356312.
* 11-cis-Retinal <=> 11-cis-Retinol. 11-cis-Retinol + NADP+ <=> 11-cis-Retinal + NADPH + H+ (R08380, EC 1.1.1.-). Catalysed by retinol dehydrogenase 10: rdh20, rdh10a.
* 9-cis-Retinol <=> 9-cis-Retinal. 9-cis-Retinol + NAD+ <=> 9-cis-Retinal + NADH + H+ (R08382, EC 1.1.1.315). Catalysed by 11-cis-retinol dehydrogenase / 3alpha-hydroxysteroid dehydrogenase: rdh5.
* 9-cis-Retinal => 9-cis-Retinoic acid. 9-cis-Retinal + Oxygen + H2O <=> 9-cis-Retinoic acid + Hydrogen peroxide (R08384, EC 1.2.3.1). Catalysed by aldehyde oxidase: aox6.
* 9-cis-Retinal => 9-cis-Retinoic acid. 9-cis-Retinal + NAD+ + H2O <=> 9-cis-Retinoic acid + NADH + H+ (R08385, EC 1.2.1.36). Catalysed by retinal dehydrogenase: aldh1a2.
* 9-cis-Retinol <=> 9-cis-Retinal. 9-cis-Retinol + NADP+ <=> 9-cis-Retinal + NADPH + H+ (R08383, EC 1.1.1.-). Catalysed by dehydrogenase/reductase SDR family member 4: dhrs4 (101171443); retinol dehydrogenase 12: si:dkey-73n8.3 (101164264), rdh12 (101164605), crdhl (101167436), rdh12l (101168330), si:ch211-107o10.3 (101171076), zgc:112332 (111946613).
* Retinol <=> Retinal. Retinol + NAD+ <=> Retinal + NADH + H+ (R02124, EC 1.1.1.1, 1.1.1.105). Catalysed by S-(hydroxymethyl)glutathione dehydrogenase / alcohol dehydrogenase: adh5 (100049398), adh5 (100049415), 101172385, 101172875; all-trans-retinol dehydrogenase (NAD+): sdr16c5 (101174946).
* Retinol => Retinyl ester. Acyl-CoA + Retinol <=> CoA + Retinyl ester (R02366, EC 2.3.1.76). Catalysed by diacylglycerol O-acyltransferase 1: 101155899, 101166984.
* Retinol <=> Retinyl palmitate. Palmitoyl-CoA + Retinol <=> CoA + Retinyl palmitate (R02367, EC 2.3.1.76). Catalysed by diacylglycerol O-acyltransferase 1: 101155899, 101166984.
* Retinol => all-trans-13,14-Dihydroretinol. all-trans-13,14-Dihydroretinol + Acceptor <=> Retinol + Reduced acceptor (R07163, EC 1.3.99.23). Catalysed by all-trans-retinol 13,14-reductase: retsat.2 (101155933), si:ch1073-13h15.3 (101162403), 101173846.
* Retinol <=> Retinal. Retinol + NADP+ <=> Retinal + NADPH + H+ (R08379, EC 1.1.1.300, 1.1.1.-). Catalysed by short-chain dehydrogenase/reductase 3: dhrs3b (101159580); dehydrogenase/reductase SDR family member 4: dhrs4; retinol dehydrogenase 8: rdh8a (101157056), 101162684, 101168360, 101169911; retinol dehydrogenase 10: rdh20, rdh10a; retinol dehydrogenase 12: si:dkey-73n8.3, rdh12, crdhl, rdh12l, si:ch211-107o10.3, zgc:112332; retinol dehydrogenase 13: rdh13 (101164512).
* Retinol => Retinyl ester. Phosphatidylcholine + Retinol <=> 2-Acyl-sn-glycero-3-phosphocholine + Retinyl ester (R08387, EC 2.3.1.135). Catalysed by phosphatidylcholine-retinol O-acyltransferase: 101158747, lrata, lratb.2, 105356312.
* Retinyl ester => 11-cis-Retinol. Retinyl ester + H2O <=> 11-cis-Retinol + Fatty acid (R08388, EC 3.1.1.64). Catalysed by retinoid isomerohydrolase / lutein isomerase: 101163729, rpe65a (101172024).
* Retinol => all-trans-3,4-Didehydroretinol. Retinol + 2 Reduced adrenal ferredoxin + 2 H+ + Oxygen <=> all-trans-3,4-Didehydroretinol + 2 Oxidized adrenal ferredoxin + 2 H2O (R11952, EC 1.14.19.53). Catalysed by all-trans-retinol 3,4-desaturase: cyp27c1 (101157281).

## Compounds on the reference map, across all species
Retinal; Retinol; Retinoate; Rhodopsin; 11-cis-Retinol; Retinyl ester; beta-Carotene; 11-cis-Retinal; Retinyl palmitate; 11-cis-Retinyl palmitate; Bathorhodopsin; Lumirhodopsin; Metarhodopsin; Iodopsin; all-trans-Retinoyl-beta-glucuronide; all-trans-13,14-Dihydroretinol; 9-cis-Retinoic acid; all-trans-4-Hydroxyretinoic acid; all-trans-4-Oxoretinoic acid; all-trans-18-Hydroxyretinoic acid; all-trans-5,6-Epoxyretinoic acid; 9-cis-Retinal; 9-cis-Retinol; 4-Oxoretinol; all-trans-3,4-Didehydroretinol
